Organism: Pandoraea oxalativorans. Proteins placed by automatic annotation (unreviewed entries).

Sub-pathway: isocitrate from oxaloacetate
Step 1 of 2: citrate synthase (unknown stereospecificity) (EC 2.3.3.16); citrate (Si)-synthase (EC 2.3.3.1). Genes: MB84_13745 (A0A0E3YD59)
  oxaloacetate + acetyl-CoA + H2O = citrate + CoA + H(+) [RHEA:16845]
Step 1 of 2: citrate synthase (unknown stereospecificity) (EC 2.3.3.16); citrate (Si)-synthase (EC 2.3.3.1); 2-methylcitrate synthase (EC 2.3.3.5). Genes: MB84_20460 (A0A0E3YF50)
  oxaloacetate + acetyl-CoA + H2O = citrate + CoA + H(+) [RHEA:16845]
  propanoyl-CoA + oxaloacetate + H2O = (2S,3S)-2-methylcitrate + CoA + H(+) [RHEA:23780]
Step 2 of 2: aconitate hydratase (EC 4.2.1.3); 2-methylisocitrate dehydratase (EC 4.2.1.99). Genes: MB84_19885 (A0A0E3YCS8), MB84_13700 (A0A0E3YE84)
  citrate = D-threo-isocitrate [RHEA:10336]
  (2S,3R)-3-hydroxybutane-1,2,3-tricarboxylate = 2-methyl-cis-aconitate + H2O [RHEA:17941]

Sub-pathway: succinate from succinyl-CoA (ligase route)
Step 1 of 1: succinate--CoA ligase (ADP-forming) (EC 6.2.1.5); succinate--CoA ligase (GDP-forming) (EC 6.2.1.4). Genes: sucD (MB84_00855, A0A0E3U4I4), sucC (MB84_00860, A0A0E3Y8U7)
  succinate + ATP + CoA = succinyl-CoA + ADP + phosphate [RHEA:17661]
  GTP + succinate + CoA = succinyl-CoA + GDP + phosphate [RHEA:22120]

Sub-pathway: fumarate from succinate (eukaryal route)
Step 1 of 1: succinate dehydrogenase (EC 1.3.5.1). Genes: MB84_13730 (A0A0E3YBH2)
  a quinone + succinate = fumarate + a quinol [RHEA:40523]

Sub-pathway: (S)-malate from fumarate
Step 1 of 1: fumarate hydratase (EC 4.2.1.2). Genes: fumC (MB84_04365, A0A0E3Y955)
  (S)-malate = fumarate + H2O [RHEA:12460]

Not placed at a step:
Other members. Genes: MB84_16350 (A0A0E3YCI0), MB84_13725 (A0A0E3YDK0)

Pathway: tricarboxylic acid cycle (carbohydrate metabolism) in Pandoraea oxalativorans.
